Organism: Quercus lobata
Source: MapMan bin assignment (PLAZA 5.0)

Genes assigned to this bin (3):
- LOC115989634 (5'-adenylylsulfate reductase 3, chloroplastic-like)
- LOC115957421 (5'-adenylylsulfate reductase 1, chloroplastic-like)
- QL05p072914

MapMan bin: Nutrient uptake > sulfur assimilation > sulfate assimilation > (phospho)adenosine phosphosulfate reductase (APR)
Identifier: 25.2.1.3
Parent bin: Nutrient uptake > sulfur assimilation > sulfate assimilation
